One subsystem of EMBL GEMs Gramella forsetii KT0803, a genome-scale metabolic model of Gramella forsetii KT0803: 3 reactions and 3 genes.
The model file names no subsystems; reactions are grouped by the subsystem or pathway that their identifiers have in BiGG, VMH, KEGG or MetaCyc, so a group may be only a fragment of its pathway.

reaction | equation | compartment | EC | gene rule | PMID
Acetoin dehydrogenase | Nicotinamide adenine dinucleotide + R Acetoin -> H+ + Nicotinamide adenine dinucleotide - reduced + Diacetyl | cytosol | 1.1.1.303 | WP_011709053.1 | -
Acetoin dehydrogenase | Nicotinamide adenine dinucleotide phosphate + R Acetoin -> H+ + Nicotinamide adenine dinucleotide phosphate - reduced + Diacetyl | cytosol | - | WP_011709053.1 | -
HCO3 equilibration reaction | CO2 + H2O <-> H+ + Bicarbonate | cytosol | 4.2.1.1 | WP_011711260.1 or WP_011711261.1 (can also be spontaneous) | -

Subsystem: Butanoate metabolism